Protein lipoylation via exogenous pathway in Pseudocohnilembus persalinus

Class: Protein modification. Proteins placed by automatic annotation (unreviewed entries).

Sub-pathway: protein N(6)-(lipoyl)lysine from lipoate
Step 1 of 2: lipoate--protein ligase (EC 6.3.1.20). Genes: PPERSA_08643 (A0A0V0R549)
  L-lysyl-[lipoyl-carrier protein] + (R)-lipoate + ATP = N(6)-[(R)-lipoyl]-L-lysyl-[lipoyl-carrier protein] + AMP + diphosphate + H(+) [RHEA:49288]
